Organism: Glycine soja
Source: PlantRegMap (part 2 of 3)
Method: promoter scan with the factor's binding motif, no further support

Genes with the motif in their promoter, continued:
glysoja_024972, glysoja_047723, glysoja_002737, glysoja_023308, glysoja_017259, glysoja_036268, glysoja_016312, glysoja_011328, glysoja_007826, glysoja_050143, glysoja_011169, glysoja_003410, glysoja_043211, glysoja_043794, glysoja_041852, glysoja_045760, glysoja_003062, glysoja_048473, glysoja_024750, glysoja_027405, glysoja_045686, glysoja_010756, glysoja_034185, glysoja_012396, glysoja_012239,
glysoja_038068, glysoja_035459, glysoja_045460, glysoja_034602, glysoja_011913, glysoja_017001, glysoja_031864, glysoja_002367, glysoja_025528, glysoja_027829, glysoja_014696, glysoja_003720, glysoja_007553, glysoja_021558, glysoja_026959, glysoja_035128, glysoja_036480, glysoja_033356, glysoja_049093, glysoja_042007, glysoja_033735, glysoja_043502, glysoja_034404, glysoja_032065, glysoja_009693,
glysoja_040242, glysoja_022029, glysoja_022936, glysoja_043426, glysoja_019851, glysoja_041429, glysoja_036334, glysoja_038432, glysoja_042081, glysoja_023706, glysoja_035457, glysoja_024814, glysoja_048026, glysoja_049451, glysoja_016219, glysoja_004254, glysoja_044450, glysoja_011716, glysoja_007379, glysoja_046913, glysoja_048601, glysoja_036840, glysoja_026856, glysoja_004207, glysoja_037859,
glysoja_045475, glysoja_038810, glysoja_042055, glysoja_044425, glysoja_029579, glysoja_000067, glysoja_024331, glysoja_008761, glysoja_017011, glysoja_033655, glysoja_024191, glysoja_016900, glysoja_040945, glysoja_012031, glysoja_046198, glysoja_046382, glysoja_044199, glysoja_016953, glysoja_045109, glysoja_007146, glysoja_019548, glysoja_035163, glysoja_037098, glysoja_036695, glysoja_037861,
glysoja_045994, glysoja_027082, glysoja_037131, glysoja_010163, glysoja_026411, glysoja_000435, glysoja_006086, glysoja_039818, glysoja_025218, glysoja_049609, glysoja_006499, glysoja_012360, glysoja_031477, glysoja_017322, glysoja_019936, glysoja_017907, glysoja_004051, glysoja_021476, glysoja_017179, glysoja_022732, glysoja_009043, glysoja_032434, glysoja_024701, glysoja_017652, glysoja_043218,
glysoja_041669, glysoja_031259, glysoja_019463, glysoja_019730, glysoja_007945, glysoja_028006, glysoja_005280, glysoja_006590, glysoja_019672, glysoja_003792, glysoja_008956, glysoja_026845, glysoja_000836, glysoja_019654, glysoja_012799, glysoja_009675, glysoja_007573, glysoja_017350, glysoja_020930, glysoja_012234, glysoja_029927, glysoja_040904, glysoja_026792, glysoja_038295, glysoja_011248,
glysoja_030133, glysoja_021020, glysoja_021058, glysoja_043215, glysoja_009352, glysoja_029502, glysoja_016146, glysoja_031156, glysoja_019735, glysoja_011143, glysoja_027964, glysoja_046683, glysoja_036998, glysoja_006278, glysoja_035970, glysoja_043188, glysoja_005774, glysoja_039211, glysoja_006018, glysoja_050204, glysoja_020387, glysoja_036270, glysoja_032793, glysoja_003440, glysoja_048940,
glysoja_037204, glysoja_045777, glysoja_033813, glysoja_015482, glysoja_017400, glysoja_003750, glysoja_021021, glysoja_015668, glysoja_048188, glysoja_005195, glysoja_034136, glysoja_042745, glysoja_041983, glysoja_001564, glysoja_021228, glysoja_022414, glysoja_031665, glysoja_026616, glysoja_038843, glysoja_004199, glysoja_047131, glysoja_019798, glysoja_024159, glysoja_017480, glysoja_040158,
glysoja_038375, glysoja_021356, glysoja_013885, glysoja_040488, glysoja_041413, glysoja_050292, glysoja_034350, glysoja_024007, glysoja_030419, glysoja_039562, glysoja_015734, glysoja_039427, glysoja_024836, glysoja_003654, glysoja_025548, glysoja_006032, glysoja_043626, glysoja_035850, glysoja_015743, glysoja_011921, glysoja_048713, glysoja_013018, glysoja_012564, glysoja_021770, glysoja_019053,
glysoja_031098, glysoja_027161, glysoja_027443, glysoja_006717, glysoja_002566, glysoja_021459, glysoja_009546, glysoja_031288, glysoja_048644, glysoja_027296, glysoja_037666, glysoja_021863, glysoja_018366, glysoja_001699, glysoja_023515, glysoja_048318, glysoja_009202, glysoja_009722, glysoja_000140, glysoja_034795, glysoja_025777, glysoja_007016, glysoja_001341, glysoja_030307, glysoja_018822,
glysoja_042475, glysoja_048033, glysoja_037602, glysoja_011996, glysoja_008064, glysoja_025974, glysoja_036269, glysoja_015156, glysoja_022463, glysoja_016865, glysoja_017740, glysoja_047135, glysoja_017160, glysoja_012206, glysoja_014396, glysoja_049139, glysoja_044755, glysoja_032346, glysoja_021864, glysoja_010836, glysoja_011205, glysoja_050294, glysoja_005712, glysoja_033680, glysoja_024754,
glysoja_023187, glysoja_047283, glysoja_040831, glysoja_003597, glysoja_048231, glysoja_046208, glysoja_028288, glysoja_017771, glysoja_003004, glysoja_029941, glysoja_020436, glysoja_039984, glysoja_043273, glysoja_025371, glysoja_006679, glysoja_048832, glysoja_026974, glysoja_025820, glysoja_045255, glysoja_014705, glysoja_046804, glysoja_032687, glysoja_025842, glysoja_049837, glysoja_020638,
glysoja_049177, glysoja_020486, glysoja_048364, glysoja_001622, glysoja_044405, glysoja_006080, glysoja_007972, glysoja_033168, glysoja_044686, glysoja_015926, glysoja_046974, glysoja_028906, glysoja_044173, glysoja_019011, glysoja_023717, glysoja_019423, glysoja_001327, glysoja_032701, glysoja_005666, glysoja_000062, glysoja_044683, glysoja_027372, glysoja_037785, glysoja_047759, glysoja_036833,
glysoja_000894, glysoja_009142, glysoja_047548, glysoja_022474, glysoja_003067, glysoja_033259, glysoja_026267, glysoja_005325, glysoja_048973, glysoja_049375, glysoja_043979, glysoja_037175, glysoja_027282, glysoja_007974, glysoja_031041, glysoja_001414, glysoja_029531, glysoja_037609, glysoja_030011, glysoja_010313, glysoja_046649, glysoja_017839, glysoja_032229, glysoja_017481, glysoja_028866,
glysoja_044682, glysoja_027613, glysoja_008953, glysoja_039684, glysoja_005935, glysoja_018631, glysoja_045386, glysoja_019779, glysoja_008005, glysoja_021256, glysoja_019195, glysoja_017096, glysoja_046062, glysoja_049659, glysoja_019132, glysoja_012352, glysoja_022765, glysoja_010864, glysoja_022979, glysoja_021460, glysoja_048154, glysoja_009269, glysoja_038764, glysoja_010286, glysoja_031195,
glysoja_021828, glysoja_031609, glysoja_017276, glysoja_030953, glysoja_024682, glysoja_010685, glysoja_010590, glysoja_003268, glysoja_020627, glysoja_037416, glysoja_020493, glysoja_031905, glysoja_005307, glysoja_002309, glysoja_002244, glysoja_034345, glysoja_047852, glysoja_012259, glysoja_021046, glysoja_004900, glysoja_034990, glysoja_044729, glysoja_013139, glysoja_013860, glysoja_009003,
glysoja_036433, glysoja_032783, glysoja_040533, glysoja_016418, glysoja_018324, glysoja_033050, glysoja_008810, glysoja_028960, glysoja_034721, glysoja_015819, glysoja_015356, glysoja_048700, glysoja_039899, glysoja_042226, glysoja_026635, glysoja_017579, glysoja_008775, glysoja_028306, glysoja_027750, glysoja_011841, glysoja_046018, glysoja_012237, glysoja_009204, glysoja_007727, glysoja_026748,
glysoja_032902, glysoja_023034, glysoja_033810, glysoja_012469, glysoja_007738, glysoja_032396, glysoja_030795, glysoja_035291, glysoja_008330, glysoja_043930, glysoja_048831, glysoja_012914, glysoja_017269, glysoja_027496, glysoja_044287, glysoja_016673, glysoja_010840, glysoja_021219, glysoja_039769, glysoja_047020, glysoja_035566, glysoja_038705, glysoja_047242, glysoja_018531, glysoja_042755,
glysoja_010501, glysoja_036814, glysoja_027968, glysoja_002789, glysoja_007613, glysoja_023111, glysoja_034174, glysoja_024999, glysoja_042197, glysoja_045275, glysoja_037120, glysoja_020349, glysoja_040438, glysoja_036185, glysoja_036745, glysoja_031074, glysoja_031972, glysoja_018364, glysoja_020766, glysoja_048484, glysoja_013239, glysoja_036188, glysoja_036471, glysoja_044139, glysoja_029091,
glysoja_028353, glysoja_023453, glysoja_036739, glysoja_038134, glysoja_033937, glysoja_009054, glysoja_043947, glysoja_019714, glysoja_021304, glysoja_000576, glysoja_036289, glysoja_034579, glysoja_006341, glysoja_043435, glysoja_021226, glysoja_017419, glysoja_021108, glysoja_005522, glysoja_031648, glysoja_046622, glysoja_049090, glysoja_030232, glysoja_002198, glysoja_001063, glysoja_035834,
glysoja_041116, glysoja_037841, glysoja_019064, glysoja_030338, glysoja_002964, glysoja_037950, glysoja_049112, glysoja_029753, glysoja_026114, glysoja_035194, glysoja_026314, glysoja_009141, glysoja_032511, glysoja_030443, glysoja_022619, glysoja_000720, glysoja_028324, glysoja_003495, glysoja_037844, glysoja_035278, glysoja_046546, glysoja_048994, glysoja_035973, glysoja_010955, glysoja_014512,
glysoja_036910, glysoja_014839, glysoja_008578, glysoja_002662, glysoja_019316, glysoja_021785, glysoja_046665, glysoja_034162, glysoja_049603, glysoja_001730, glysoja_045655, glysoja_018865, glysoja_015531, glysoja_008228, glysoja_001877, glysoja_017077, glysoja_040291, glysoja_036758, glysoja_010613, glysoja_032718, glysoja_003384, glysoja_027582, glysoja_010953, glysoja_023428, glysoja_038011,
glysoja_025543, glysoja_038687, glysoja_022961, glysoja_038819, glysoja_012605, glysoja_040935, glysoja_006104, glysoja_018491, glysoja_010208, glysoja_034403, glysoja_050295, glysoja_037047, glysoja_030310, glysoja_018103, glysoja_002888, glysoja_022882, glysoja_003700, glysoja_014023, glysoja_007609, glysoja_032478, glysoja_043769, glysoja_013686, glysoja_030697, glysoja_047917, glysoja_033729,
glysoja_042547, glysoja_023691, glysoja_044351, glysoja_013495, glysoja_043056, glysoja_026003, glysoja_036121, glysoja_035774, glysoja_030989, glysoja_019579, glysoja_032603, glysoja_046293, glysoja_030717, glysoja_007135, glysoja_029080, glysoja_028919, glysoja_002994, glysoja_000910, glysoja_030072, glysoja_018227, glysoja_036961, glysoja_004248, glysoja_044000, glysoja_028584, glysoja_044075,
glysoja_030633, glysoja_020735, glysoja_012625, glysoja_024482, glysoja_015562, glysoja_022096, glysoja_041793, glysoja_017792, glysoja_025579, glysoja_001924, glysoja_014785, glysoja_048164, glysoja_024431, glysoja_011149, glysoja_008100, glysoja_042461, glysoja_046220, glysoja_043447, glysoja_025617, glysoja_021805, glysoja_000485, glysoja_024095, glysoja_047153, glysoja_017038, glysoja_047052,
glysoja_024694, glysoja_002205, glysoja_002767, glysoja_007912, glysoja_040076, glysoja_046831, glysoja_048605, glysoja_049685, glysoja_010348, glysoja_024715, glysoja_030709, glysoja_006366, glysoja_031887, glysoja_009020, glysoja_050084, glysoja_041132, glysoja_019634, glysoja_010913, glysoja_050263, glysoja_008120, glysoja_042707, glysoja_023107, glysoja_043051, glysoja_034094, glysoja_008982,
glysoja_024349, glysoja_030703, glysoja_020471, glysoja_032160, glysoja_039323, glysoja_036617, glysoja_019868, glysoja_010719, glysoja_022186, glysoja_003713, glysoja_049136, glysoja_049340, glysoja_030324, glysoja_001950, glysoja_034676, glysoja_029132, glysoja_031469, glysoja_047092, glysoja_040863, glysoja_046471, glysoja_027468, glysoja_005628, glysoja_015648, glysoja_031969, glysoja_022424,
glysoja_002074, glysoja_000834, glysoja_031065, glysoja_025236, glysoja_024620, glysoja_008766, glysoja_041820, glysoja_033277, glysoja_014180, glysoja_039739, glysoja_005555, glysoja_016247, glysoja_021760, glysoja_042670, glysoja_004872, glysoja_019920, glysoja_029365, glysoja_000911, glysoja_029718, glysoja_017308, glysoja_008721, glysoja_028155, glysoja_032582, glysoja_043194, glysoja_047418,
glysoja_020009, glysoja_030734, glysoja_021232, glysoja_042220, glysoja_007124, glysoja_009089, glysoja_017390, glysoja_037150, glysoja_016808, glysoja_046995, glysoja_033894, glysoja_046113, glysoja_000812, glysoja_045369, glysoja_029879, glysoja_044707, glysoja_022742, glysoja_022120, glysoja_042712, glysoja_000504, glysoja_046823, glysoja_042465, glysoja_025157, glysoja_025442, glysoja_026544,
glysoja_043742, glysoja_024063, glysoja_003551, glysoja_022837, glysoja_026594, glysoja_040594, glysoja_008680, glysoja_041232, glysoja_043014, glysoja_039869, glysoja_039477, glysoja_006106, glysoja_005327, glysoja_021087, glysoja_005554, glysoja_002362, glysoja_033997, glysoja_007498, glysoja_008873, glysoja_038902, glysoja_037344, glysoja_015712, glysoja_030603, glysoja_043414, glysoja_014825,
glysoja_006845, glysoja_048783, glysoja_009498, glysoja_047724, glysoja_000743, glysoja_043265, glysoja_002175, glysoja_021990, glysoja_029465, glysoja_026362, glysoja_004015, glysoja_035118, glysoja_026246, glysoja_046508, glysoja_021500, glysoja_009960, glysoja_003348, glysoja_028493, glysoja_019973, glysoja_030960, glysoja_044687, glysoja_002738, glysoja_027635, glysoja_022894, glysoja_000128,
glysoja_018186, glysoja_008518, glysoja_028076, glysoja_018122, glysoja_006644, glysoja_035539, glysoja_008938, glysoja_007898, glysoja_041844, glysoja_018976, glysoja_044881, glysoja_041337, glysoja_030554, glysoja_042866, glysoja_040837, glysoja_044646, glysoja_036751, glysoja_040191, glysoja_027953, glysoja_044847, glysoja_031229, glysoja_005446, glysoja_043953, glysoja_027950, glysoja_038270,
glysoja_021373, glysoja_010755, glysoja_007178, glysoja_007125, glysoja_031435, glysoja_034731, glysoja_049918, glysoja_007179, glysoja_029837, glysoja_013019, glysoja_039132, glysoja_031508, glysoja_011999, glysoja_003433, glysoja_023981, glysoja_044288, glysoja_008925, glysoja_008980, glysoja_003585, glysoja_047937, glysoja_026703, glysoja_045641, glysoja_014465, glysoja_021006, glysoja_049866,
glysoja_007699, glysoja_040026, glysoja_013088, glysoja_032839, glysoja_012617, glysoja_047746, glysoja_010011, glysoja_010044, glysoja_021684, glysoja_032878, glysoja_043512, glysoja_042251, glysoja_023140, glysoja_036134, glysoja_011683, glysoja_035389, glysoja_007761, glysoja_026932, glysoja_007899, glysoja_047391, glysoja_023417, glysoja_024723, glysoja_042937, glysoja_029335, glysoja_031083,
glysoja_000228, glysoja_038925, glysoja_045003, glysoja_004870, glysoja_009102, glysoja_020211, glysoja_033422, glysoja_048295, glysoja_016469, glysoja_039584, glysoja_015711, glysoja_022614, glysoja_034657, glysoja_028131, glysoja_000259, glysoja_038414, glysoja_025311, glysoja_026857, glysoja_011471, glysoja_017796, glysoja_041418, glysoja_024032, glysoja_029370, glysoja_004235, glysoja_033264,
glysoja_010032, glysoja_034127, glysoja_008218, glysoja_025387, glysoja_036672, glysoja_046388, glysoja_024869, glysoja_040825, glysoja_013321, glysoja_042962, glysoja_004929, glysoja_006794, glysoja_002761, glysoja_034230, glysoja_012631, glysoja_042043, glysoja_035916, glysoja_033554, glysoja_032258, glysoja_023068, glysoja_029585, glysoja_039475, glysoja_036227, glysoja_010883, glysoja_024168,
glysoja_015793, glysoja_015595, glysoja_029038, glysoja_013883, glysoja_028404, glysoja_038504, glysoja_008483, glysoja_000027, glysoja_044421, glysoja_001729, glysoja_004760, glysoja_030520, glysoja_027540, glysoja_010622, glysoja_039872, glysoja_018028, glysoja_036183, glysoja_032679, glysoja_039773, glysoja_037488, glysoja_036439, glysoja_006985, glysoja_009509, glysoja_046091, glysoja_035092,
glysoja_046385, glysoja_026945, glysoja_035284, glysoja_013179, glysoja_050229, glysoja_034725, glysoja_012029, glysoja_028379, glysoja_021289, glysoja_012017, glysoja_005654, glysoja_034197, glysoja_016829, glysoja_028221, glysoja_032145, glysoja_038215, glysoja_003182, glysoja_007255, glysoja_029178, glysoja_006687, glysoja_033415, glysoja_024157, glysoja_022398, glysoja_020637, glysoja_003169,
glysoja_009606, glysoja_038884, glysoja_027575, glysoja_000283, glysoja_012277, glysoja_035384, glysoja_034053, glysoja_042532, glysoja_007561, glysoja_025237, glysoja_040893, glysoja_018042, glysoja_035201, glysoja_045452, glysoja_049216, glysoja_016400, glysoja_033466, glysoja_015605, glysoja_026502, glysoja_039541, glysoja_015645, glysoja_029838, glysoja_000661, glysoja_033804, glysoja_031145,
glysoja_045599, glysoja_025405, glysoja_039593, glysoja_025804, glysoja_018596, glysoja_024415, glysoja_048380, glysoja_002593, glysoja_041692, glysoja_018253, glysoja_001503, glysoja_026509, glysoja_044536, glysoja_006116, glysoja_022079, glysoja_001293, glysoja_017650, glysoja_034324, glysoja_020313, glysoja_002879, glysoja_008626, glysoja_042144, glysoja_025552, glysoja_026843, glysoja_042804,
glysoja_011342, glysoja_045943, glysoja_033827, glysoja_040835, glysoja_046562, glysoja_038698, glysoja_004812, glysoja_018249, glysoja_038980, glysoja_048050, glysoja_038834, glysoja_006360, glysoja_036228, glysoja_038197, glysoja_047500, glysoja_014316, glysoja_049691, glysoja_028929, glysoja_039804, glysoja_020423, glysoja_046577, glysoja_013722, glysoja_004109, glysoja_029975, glysoja_040669,
glysoja_021710, glysoja_040973, glysoja_025417, glysoja_016789, glysoja_013925, glysoja_005933, glysoja_007340, glysoja_039764, glysoja_030113, glysoja_009166, glysoja_038848, glysoja_024183, glysoja_006911, glysoja_010523, glysoja_011317, glysoja_013339, glysoja_016577, glysoja_033433, glysoja_006653, glysoja_010276, glysoja_015803, glysoja_005146, glysoja_019624, glysoja_014882, glysoja_000174,
glysoja_045709, glysoja_005989, glysoja_036649, glysoja_000021, glysoja_021257, glysoja_043159, glysoja_010180, glysoja_030648, glysoja_003242, glysoja_024500, glysoja_013054, glysoja_046934, glysoja_030686, glysoja_010675, glysoja_025837, glysoja_027286, glysoja_005688, glysoja_010215, glysoja_029125, glysoja_000573, glysoja_006192, glysoja_005558, glysoja_026197, glysoja_028318, glysoja_020868,
glysoja_042427, glysoja_039074, glysoja_035981, glysoja_035814, glysoja_043454, glysoja_040276, glysoja_022867, glysoja_005477, glysoja_029501, glysoja_043909, glysoja_004752, glysoja_035054, glysoja_013912, glysoja_033375, glysoja_027140, glysoja_040959, glysoja_011968, glysoja_038751, glysoja_037348, glysoja_041807, glysoja_011473, glysoja_000182, glysoja_020829, glysoja_005668, glysoja_043392,
glysoja_000991, glysoja_048265, glysoja_001345, glysoja_019361, glysoja_029816, glysoja_009840, glysoja_020056, glysoja_014282, glysoja_000877, glysoja_025985, glysoja_047428, glysoja_043819, glysoja_020245, glysoja_024246, glysoja_007866, glysoja_048222, glysoja_033010, glysoja_045297, glysoja_030327, glysoja_026983, glysoja_049048, glysoja_014764, glysoja_026090, glysoja_048391, glysoja_008556,
glysoja_039803, glysoja_041635, glysoja_020635, glysoja_044607, glysoja_016691, glysoja_006019, glysoja_015460, glysoja_032537, glysoja_027906, glysoja_023122, glysoja_039621, glysoja_009585, glysoja_046564, glysoja_022200, glysoja_021031, glysoja_037532, glysoja_021351, glysoja_014670, glysoja_030149, glysoja_002195, glysoja_000687, glysoja_012857, glysoja_023324, glysoja_036186, glysoja_008839,
glysoja_019281, glysoja_048439, glysoja_009146, glysoja_010477, glysoja_002406, glysoja_005702, glysoja_030877, glysoja_032744, glysoja_013278, glysoja_008580, glysoja_003725, glysoja_029172, glysoja_023742, glysoja_044563, glysoja_010815, glysoja_047427, glysoja_007478, glysoja_036387, glysoja_021182, glysoja_036158, glysoja_022315, glysoja_038509, glysoja_014317, glysoja_010762, glysoja_018426,
glysoja_038513, glysoja_021897, glysoja_030658, glysoja_038918, glysoja_028670, glysoja_014366, glysoja_020814, glysoja_036472, glysoja_049029, glysoja_045649, glysoja_042994, glysoja_004012, glysoja_046344, glysoja_002534, glysoja_008533, glysoja_032431, glysoja_002194, glysoja_047569, glysoja_003580, glysoja_009185, glysoja_014836, glysoja_048956, glysoja_011417, glysoja_039081, glysoja_027404,
glysoja_019686, glysoja_040124, glysoja_000512, glysoja_047998, glysoja_042551, glysoja_015867, glysoja_005235, glysoja_044482, glysoja_030651, glysoja_044943, glysoja_002488, glysoja_006174, glysoja_006922, glysoja_045417, glysoja_003539, glysoja_044717, glysoja_044267, glysoja_031372, glysoja_041836, glysoja_027291, glysoja_039730, glysoja_043011, glysoja_043867, glysoja_032372, glysoja_014533,
glysoja_045054, glysoja_001036, glysoja_029259, glysoja_048250, glysoja_029229, glysoja_042004, glysoja_036403, glysoja_031953, glysoja_042931, glysoja_043945, glysoja_011064, glysoja_001772, glysoja_028261, glysoja_050310, glysoja_004093, glysoja_010483, glysoja_034392, glysoja_035993, glysoja_010460, glysoja_001716, glysoja_010581, glysoja_018504, glysoja_034784, glysoja_001306, glysoja_018136,
glysoja_007659, glysoja_029842, glysoja_004677, glysoja_037893, glysoja_017766, glysoja_011000, glysoja_025957, glysoja_014844, glysoja_046602, glysoja_039419, glysoja_036781, glysoja_040731, glysoja_035821, glysoja_033388, glysoja_013654, glysoja_033056, glysoja_028623, glysoja_008666, glysoja_039986, glysoja_000823, glysoja_011322, glysoja_022971, glysoja_025713, glysoja_008389, glysoja_000926,
glysoja_031629, glysoja_023757, glysoja_029730, glysoja_004706, glysoja_007872, glysoja_007149, glysoja_031712, glysoja_018057, glysoja_049240, glysoja_013463, glysoja_011800, glysoja_040001, glysoja_029818, glysoja_015570, glysoja_045823, glysoja_007321, glysoja_029704, glysoja_039976, glysoja_023029, glysoja_012755, glysoja_021752, glysoja_018072, glysoja_032288, glysoja_022011, glysoja_031808,
glysoja_019115, glysoja_039062, glysoja_037856, glysoja_047787, glysoja_011813, glysoja_031881, glysoja_044800, glysoja_031487, glysoja_035922, glysoja_037309, glysoja_002257, glysoja_017510, glysoja_040354, glysoja_044353, glysoja_048181, glysoja_017848, glysoja_033532, glysoja_017896, glysoja_022493, glysoja_015393, glysoja_038475, glysoja_017719, glysoja_018347, glysoja_003909, glysoja_043096,
glysoja_036522, glysoja_003154, glysoja_022124, glysoja_016113, glysoja_035041, glysoja_022198, glysoja_023057, glysoja_026216, glysoja_046185, glysoja_007924, glysoja_040062, glysoja_018910, glysoja_041178, glysoja_033792, glysoja_002241, glysoja_045502, glysoja_039301, glysoja_045660, glysoja_044292, glysoja_037783, glysoja_032203, glysoja_032389, glysoja_026561, glysoja_028600, glysoja_024338,
glysoja_048686, glysoja_013188, glysoja_045592, glysoja_024021, glysoja_024544, glysoja_045383, glysoja_039481, glysoja_026080, glysoja_040720, glysoja_000893, glysoja_024462, glysoja_029819, glysoja_038182, glysoja_014526, glysoja_012092, glysoja_040319, glysoja_030858, glysoja_016481, glysoja_028842, glysoja_043706, glysoja_017869, glysoja_033289, glysoja_016911, glysoja_028514, glysoja_023933

Regulon: glysoja_023264 targets
